Amino acid metabolism > biosynthesis > glutamate family > glutamate-derived amino acids > arginine > carbamoyl phosphate synthetase heterodimer
Arabidopsis thaliana, MapMan bin assignment (PLAZA 5.0)

Identifier: 4.1.1.1.2.1
Parent bin: Amino acid metabolism > biosynthesis > glutamate family > glutamate-derived amino acids > arginine
Child terms with annotated genes: Amino acid metabolism > biosynthesis > glutamate family > glutamate-derived amino acids > arginine > carbamoyl phosphate synthetase heterodimer > large subunit (1); Amino acid metabolism > biosynthesis > glutamate family > glutamate-derived amino acids > arginine > carbamoyl phosphate synthetase heterodimer > small subunit (1)

Amino acid metabolism > biosynthesis > glutamate family > glutamate-derived amino acids > arginine > carbamoyl phosphate synthetase heterodimer > large subunit (1):
CARB

Amino acid metabolism > biosynthesis > glutamate family > glutamate-derived amino acids > arginine > carbamoyl phosphate synthetase heterodimer > small subunit (1):
- CARA (carbamoyl phosphate synthetase A)
